One subsystem of AGORA2 Providencia alcalifaciens Dmel2, a genome-scale metabolic model of Providencia alcalifaciens Dmel2, version 2.01: 3 reactions and 3 genes.
Reactions are grouped by the subsystem they have in other AGORA2 strains.

reaction | equation | compartment | EC | gene rule | PMID
3-Hydroxy-OPC4-CoA :NAD+ Oxidoreductase | 3-Hydroxy-OPC4-CoA + Nicotinamide adenine dinucleotide <-> 3-Oxo-OPC4-CoA + proton + Nicotinamide adenine dinucleotide - reduced | cytoplasm | - | OO9_RS17505 or OO9_RS02565 or WP_006663127.1 | -
3-Hydroxy-OPC6-CoA:NAD+ Oxidoreductase | 3-Hydroxy-OPC6-CoA + Nicotinamide adenine dinucleotide <-> 3-Oxo-OPC6-CoA + proton + Nicotinamide adenine dinucleotide - reduced | cytoplasm | - | OO9_RS02565 or WP_006663127.1 or OO9_RS17505 | -
3-Hydroxy-OPC8-CoA:NAD+ Oxidoreductase | 3-Hydroxy-OPC8-CoA + Nicotinamide adenine dinucleotide <-> 3-Oxo-OPC8-CoA + proton + Nicotinamide adenine dinucleotide - reduced | cytoplasm | - | OO9_RS02565 or WP_006663127.1 or OO9_RS17505 | -

Subsystem: Fatty acid biosynthesis